EMBL GEMs Candidatus Vesicomyosocius okutanii HA: Glycine and Serine Metabolism
Organism: Candidatus Vesicomyosocius okutanii HA
7 reactions and 6 genes.
The model file names no subsystems; reactions are grouped by the subsystem or pathway that their identifiers have in BiGG, VMH, KEGG or MetaCyc, so a group may be only a fragment of its pathway.

- L-Alanine + Glyoxylate ⇌ Glycine + Pyruvate in the cytosol. Alanine glyoxylate aminotransferase  irreversible (EC 2.6.1.44), no gene assigned.
- L-Serine + 5,6,7,8-Tetrahydrofolate ⇌ Glycine + H2O + 5,10-Methylenetetrahydrofolate in the cytosol. Glycine hydroxymethyltransferase, reversible (EC 2.1.2.1), encoded by WP_011929970.1.
- Acetyl-CoA + Glycine ⇌ L-2-Amino-3-oxobutanoate + Coenzyme A in the cytosol. Glycine C-acetyltransferase (EC 2.3.1.37), no gene assigned.
- 3-Phospho-D-glycerate + Nicotinamide adenine dinucleotide → 3-Phosphohydroxypyruvate + H+ + Nicotinamide adenine dinucleotide - reduced in the cytosol. Phosphoglycerate dehydrogenase (EC 1.1.1.95), encoded by WP_011929966.1.
- 3-Phosphohydroxypyruvate + L-Glutamate → 2-Oxoglutarate + O-Phospho-L-serine in the cytosol. Phosphoserine transaminase (EC 2.6.1.52), encoded by WP_011929967.1.
- H2O + O-Phospho-L-serine → Phosphate + L-Serine in the cytosol. Phosphoserine phosphatase (L-serine) (EC 3.1.3.3), encoded by WP_011929617.1 or WP_011929656.1.
- L-Serine → Ammonium + Pyruvate in the cytosol. L-serine deaminase (EC 4.3.1.19), encoded by WP_011929783.1.

Genes: WP_011929970.1, WP_011929966.1, WP_011929967.1, WP_011929617.1, WP_011929656.1, WP_011929783.1